A KEGG organism pathway
Organism: Spiroplasma monobiae (Prokaryotes > Bacteria > Mycoplasmatota > Spiroplasma)
Derived from the reference map by orthology, which does not show that the pathway is active here.
Only part of this genome's gene assignments is listed here.

Interactions and regulation (reference wiring, genes placed by orthology):
ptsI activates ptsH by phosphorylation.
ptsH activates the complex of crr + ptsG, nagE, crr, scrA, the complex of treB + crr and the complex of celB + celA + celC by phosphorylation.
The complex of crr + ptsG is linked to D-Glucose 6-phosphate (relation type not given).
nagE is linked to N-Acetyl-D-glucosamine 6-phosphate (relation type not given).
crr is linked to Maltose 6'-phosphate/D-Glucose 6-phosphate (relation type not given).
scrA is linked to Sucrose 6-phosphate (relation type not given).
crr is linked to Arbutin 6-phosphate/Salicin 6-phosphate/6-Phospho-beta-D-glucosyl-(1,4)-D-glucose (relation type not given).
crr is linked to N-Acetylmuramic acid 6-phosphate (relation type not given).
The complex of treB + crr is linked to alpha,alpha'-Trehalose 6-phosphate (relation type not given).
The complex of celB + celA + celC is linked to N,N'-Diacetylchitobiose 6'-phosphate/6-Phospho-beta-D-glucosyl-(1,4)-D-glucose (relation type not given).
ptsH activates fruA/fruB by phosphorylation.
D-Glucose is linked to the complex of crr + ptsG (relation type not given).
fruK is linked to beta-D-Fructose 1,6-bisphosphate (relation type not given).
N-Acetyl-D-glucosamine is linked to nagE (relation type not given).
Maltose/D-Glucose is linked to crr (relation type not given).
Sucrose is linked to scrA (relation type not given).
Arbutin/Salicin/Cellobiose is linked to crr (relation type not given).
alpha,alpha-Trehalose is linked to the complex of treB + crr (relation type not given).
N-Acetylmuramate is linked to crr (relation type not given).
Cellobiose/Chitobiose is linked to the complex of celB + celA + celC (relation type not given).

Genes:
fruK (SMONO_v1c03570): 1-phosphofructokinase [K00882; EC 2.7.1.56]
celC (SMONO_v1c01870): cellobiose PTS system EIIA component [K02759; EC 2.7.1.196, 2.7.1.205]
celA (SMONO_v1c01910): cellobiose PTS system EIIB component [K02760; EC 2.7.1.196, 2.7.1.205]
celB (SMONO_v1c01900): cellobiose PTS system EIIC component [K02761]
fruA (SMONO_v1c03580): fructose PTS system EIIBC or EIIC component [K02770; EC 2.7.1.202]
fruB (SMONO_v1c04850): fructose PTS system EIIBC or EIIC component [K02770; EC 2.7.1.202]
crr (SMONO_v1c01070): sugar PTS system EIIA component [K02777; EC 2.7.1.-]
ptsG (SMONO_v1c01610): glucose PTS system EIICB or EIICBA component [K02779; EC 2.7.1.199]
ptsG (SMONO_v1c03900): glucose PTS system EIICB or EIICBA component [K02779; EC 2.7.1.199]
ptsH (SMONO_v1c00950): phosphocarrier protein HPr [K02784]
nagE (SMONO_v1c01940): N-acetylglucosamine PTS system EIICBA or EIICB component [K02804; EC 2.7.1.193]
scrA (SMONO_v1c04780): sucrose PTS system EIIBCA or EIIBC component [K02810; EC 2.7.1.211]
scrA (SMONO_v1c04800): sucrose PTS system EIIBCA or EIIBC component [K02810; EC 2.7.1.211]
treB (SMONO_v1c04660): trehalose PTS system EIIBC or EIIBCA component [K02819; EC 2.7.1.201]
ptsI (SMONO_v1c01050): phosphoenolpyruvate-protein phosphotransferase (PTS system enzyme I) [K08483; EC 2.7.3.9]

Name of this pathway: Phosphotransferase system (PTS) - Spiroplasma monobiae
KEGG pathway smoo02060
Class: Environmental Information Processing > Membrane transport

The phosphoenolpyruvate (PEP)-dependent phosphotransferase system (PTS) is a major mechanism used by bacteria for uptake of carbohydrates, particularly hexoses, hexitols, and disaccharides, where the source of energy is from PEP. The PTS consists of two general components, enzyme I (EI) and histidine phosphocarrier protein (HPr), and of membrane-bound sugar specific permeases (enzymes II). Each enzyme II (EII) complex consists of one or two hydrophobic integral membrane domains (domains C and D) and two hydrophilic domains (domains A and B). EII complexes may exist as distinct proteins or as a single multidomain protein. The PTS catalyzes the uptake of carbohydrates and their conversion into their respective phosphoesters during transport. There are four successive phosphoryl transfers in the PTS. Initial autophosphorylation of EI, using PEP as a substrate, is followed by transfer of the phosphoryl group from EI to HPr. EIIA catalyzes the self-phosphoryl transfer from HPr after which the phosphoryl group is transferred to histidine or cysteine residues of EIIB. The sugar is transported through the membrane-bound EIIC and is phosphorylated by the appropriate sugar-specific EIIB.
